Regulon: 676765096 targets
Species: Sisymbrium irio
Database: PlantRegMap
Method: promoter motif matches that lie in conserved elements or pass the FunTFBS conservation filter

Targets with a functional binding site (FunTFBS) (38):
676709692, 676711178, 676717928, 676720806, 676721906, 676724250, 676724654, 676726652, 676731136, 676731186, 676733248, 676737044, 676742180, 676742246, 676743188, 676743962, 676747212, 676748306, 676750118, 676750120, 676752150, 676753502, 676754022, 676758450, 676758452,
676758752, 676761426, 676769878, 676770594, 676771528, 676771774, 676776482, 676776614, 676777468, 676782592, 676785422, 676787074, 676788960

Targets with a motif in a conserved element (93):
676710014, 676713232, 676714656, 676714760, 676715014, 676715578, 676715706, 676718428, 676719172, 676721036, 676721546, 676721916, 676722166, 676722612, 676723390, 676723608, 676723948, 676725262, 676725536, 676726032, 676727530, 676727532, 676727562, 676728636, 676728714,
676729214, 676729500, 676732522, 676733544, 676734786, 676735734, 676736156, 676736788, 676737324, 676737370, 676737392, 676737590, 676738010, 676741336, 676742166, 676743786, 676744116, 676744268, 676744854, 676745994, 676748072, 676749168, 676749292, 676749694, 676749880,
676750116, 676750308, 676752032, 676752248, 676752738, 676752826, 676753242, 676753390, 676753444, 676753868, 676754366, 676754408, 676754410, 676755382, 676757420, 676758738, 676759572, 676760926, 676762322, 676764874, 676773492, 676775724, 676775726, 676775988, 676775990,
676775994, 676776908, 676777536, 676777694, 676778902, 676779350, 676781042, 676782024, 676784300, 676784494, 676785130, 676785678, 676786098, 676786282, 676789162, 676789956, 676791226, 676794170
